L-homocysteine biosynthesis in Metschnikowia pulcherrima

Class: Amino-acid biosynthesis. Proteins placed by automatic annotation (unreviewed entries).

Sub-pathway: L-homocysteine from S-adenosyl-L-homocysteine
Step 1 of 1: adenosylhomocysteinase (EC 3.13.2.1). Genes: HF325_006448 (A0A8H7L6X4)
  S-adenosyl-L-homocysteine + H2O = L-homocysteine + adenosine [RHEA:21708]
